Endocytosis - Sesamum indicum (sesame)
KEGG pathway sind04144
Organism: Sesamum indicum (sesame) (Eukaryotes > Plants > Eudicots > Sesame family)
The steps and any description are KEGG's general ones. This genome's genes are matched to them by orthology.
Class: Cellular Processes > Transport and catabolism

Endocytosis is a mechanism for cells to remove ligands, nutrients, and plasma membrane (PM) proteins, and lipids from the cell surface, bringing them into the cell interior. Transmembrane proteins entering through clathrin-dependent endocytosis (CDE) have sequences in their cytoplasmic domains that bind to the APs (adaptor-related protein complexes) and enable their rapid removal from the PM. In addition to APs and clathrin, there are numerous accessory proteins including dynamin. Depending on the various proteins that enter the endosome membrane, these cargoes are sorted to distinct destinations. Some cargoes, such as nutrient receptors, are recycled back to the PM. Ubiquitylated membrane proteins, such as activated growth-factor receptors, are sorted into intraluminal vesicles and eventually end up in the lysosome lumen via multivesicular endosomes (MVEs). There are distinct mechanisms of clathrin-independent endocytosis (CIE) depending upon the cargo and the cell type.

Interactions and regulation (reference wiring, genes placed by orthology):
Key: -> activation, -| inhibition, => induced expression, =| repressed expression, --- binding, -+- dissociation, ..> indirect effect, -/- lost interaction, ... state change.
105161013 [CHMP5]/105166554 [CHMP5] --- SKD1/105171052 [VPS4]
SKD1/105171052 [VPS4] --- 105176656 [VTA1]/EXT-LIKE
LOC105162976 --- 105161828 [CHMP4A_B] group (105161828 [CHMP4A_B], 105164700 [CHMP4A_B], 105174364 [CHMP4A_B], 105173580 [CHMP4A_B])
105161828 [CHMP4A_B] group --- 105156280 [PDCD6IP]/105160302 [PDCD6IP]
VPS46.2/105156872 [CHMP1] --- the complex of SKD1/105171052 [VPS4] + 105176656 [VTA1]/EXT-LIKE; VPS2.3/LOC105161906/LOC105173658

Genes:
105161343: phosphatidylinositol 4-phosphate 5-kinase 9 [K00889; EC 2.7.1.68]
105159494: phosphatidylinositol 4-phosphate 5-kinase 1 isoform X1 [K00889; EC 2.7.1.68]
105159902: LOW QUALITY PROTEIN: phosphatidylinositol 4-phosphate 5-kinase 4 [K00889; EC 2.7.1.68]
105169843: phosphatidylinositol 4-phosphate 5-kinase 6 isoform X1 [K00889; EC 2.7.1.68]
105169146: phosphatidylinositol 4-phosphate 5-kinase 8 [K00889; EC 2.7.1.68]
105174246: phosphatidylinositol 4-phosphate 5-kinase 9-like [K00889; EC 2.7.1.68]
105172560: phosphatidylinositol 4-phosphate 5-kinase 8-like [K00889; EC 2.7.1.68]
105176528: phosphatidylinositol 4-phosphate 5-kinase 1-like [K00889; EC 2.7.1.68]
105172174: phosphatidylinositol 4-phosphate 5-kinase 6 isoform X1 [K00889; EC 2.7.1.68]
105155913: LOW QUALITY PROTEIN: phospholipase D alpha 1-like [K01115; EC 3.1.4.4]
PLDP1 (105156866): phospholipase D zeta 1 isoform X1 [K01115; EC 3.1.4.4]
105158388: phospholipase D alpha 1 [K01115; EC 3.1.4.4]
105159372: phospholipase D delta-like [K01115; EC 3.1.4.4]
105162121: phospholipase D alpha 1 [K01115; EC 3.1.4.4]
105157338: phospholipase D beta 1 [K01115; EC 3.1.4.4]
PLDEPSILON (105157739): LOW QUALITY PROTEIN: phospholipase D alpha 4 [K01115; EC 3.1.4.4]
105165955: phospholipase D delta [K01115; EC 3.1.4.4]
105164160: phospholipase D beta 1 [K01115; EC 3.1.4.4]
105164405: phospholipase D alpha 1 [K01115; EC 3.1.4.4]
105171559: phospholipase D zeta 1-like isoform X1 [K01115; EC 3.1.4.4]
105171745: phospholipase D gamma 1 [K01115; EC 3.1.4.4]
PLDDELTA (105178183): phospholipase D delta [K01115; EC 3.1.4.4]
105172403: phospholipase D zeta 1 [K01115; EC 3.1.4.4]
105175197: dynamin-2A [K01528; EC 3.6.5.5]
105159565: dynamin-2B [K01528; EC 3.6.5.5]
105160872: LOW QUALITY PROTEIN: clathrin heavy chain 1-like [K04646]
105167033: clathrin heavy chain 2 [K04646]
105169970: AP-2 complex subunit alpha-1 [K11824]
105170779: AP-2 complex subunit alpha-1 [K11824]
105155950: AP-2 complex subunit mu-like [K11826]
105165161: AP-2 complex subunit mu [K11826]
105159341: AP-2 complex subunit sigma [K11827]
105166036: AP-2 complex subunit sigma [K11827]
105158753: clathrin interactor EPSIN 2 [K12471]
105164698: clathrin interactor EPSIN 1 [K12471]
105174562: clathrin interactor EPSIN 1 isoform X1 [K12471]
105170403: epsin-3-like [K12471]
105170656: epsin-2 [K12471]
105171913: ENTH domain-containing protein C794.11c [K12471]
105178591: epidermal growth factor receptor substrate 15 [K12472]
105175996: intersectin-1 isoform X1 [K12472]
LOC105169782 (105169782): protein EARLY-RESPONSIVE TO DEHYDRATION 7, chloroplastic-like [K19366]
LOC105178169 (105178169): protein EARLY-RESPONSIVE TO DEHYDRATION 7, chloroplastic [K19366]
ARP2 (105177452): actin-related protein 2 [K17260]
DIS1 (105156663): actin-related protein 3 [K18584]
105168343: actin-related protein 3-like [K18584]
LOC105165593 (105165593): actin-related protein 2/3 complex subunit 1A [K05757]
DIS2 (105163816): actin-related protein 2/3 complex subunit 2A [K05758]
ARPC2B (105158601): actin-related protein 2/3 complex subunit 2B [K05758]
105162234: actin-related protein 2/3 complex subunit 3-like [K05756]
105162233: actin-related protein 2/3 complex subunit 3 [K05756]
ARPC4 (105179605): actin-related protein 2/3 complex subunit 4 [K05755]
105170637: actin-related protein 2/3 complex subunit 5A [K05754]
105172524: stromal 70 kDa heat shock-related protein, chloroplastic [K03283]
105161464: heat shock cognate 70 kDa protein 2-like [K03283]
105158297: heat shock 70 kDa protein-like [K03283]
105165268: heat shock 70 kDa protein [K03283]
105162907: heat shock 70 kDa protein [K03283]
105169084: stromal 70 kDa heat shock-related protein, chloroplastic-like [K03283]
105171901: heat shock cognate 70 kDa protein 2-like [K03283]
105175877: stromal 70 kDa heat shock-related protein, chloroplastic [K03283]
105174436: heat shock cognate 70 kDa protein 2 [K03283]
CPA (105172387): F-actin-capping protein subunit alpha [K10364]
CPB (105178919): probable F-actin-capping protein subunit beta isoform X1 [K10365]
MAG1 (105168774): vacuolar protein sorting-associated protein 29 [K18467]
105160306: vacuolar protein sorting-associated protein 26B [K18466]
VPS26A (105166765): vacuolar protein sorting-associated protein 26A [K18466]
LOC105165992 (105165992): vacuolar protein sorting-associated protein 35B-like isoform X1 [K18468]
LOC105178177 (105178177): vacuolar protein sorting-associated protein 35A [K18468]
AMSH2 (105168263): AMSH-like ubiquitin thioesterase 2 isoform X1 [K11866; EC 3.4.19.12]
105178914: AMSH-like ubiquitin thioesterase 3 [K11866; EC 3.4.19.12]
AMSH1 (105176013): AMSH-like ubiquitin thioesterase 1 [K11866; EC 3.4.19.12]
105158904: ras-related protein Rab7 [K07897; EC 3.6.5.2]
105169625: ras-related protein Rab7 [K07897; EC 3.6.5.2]
105179021: ras-related protein Rab7 [K07897; EC 3.6.5.2]
105173517: ras-related protein Rab7 [K07897; EC 3.6.5.2]
105172879: ras-related protein Rab7-like [K07897; EC 3.6.5.2]
105163324: protein ELC-like [K12183]
105167142: protein ELC-like [K12183]
105167975: vacuolar protein sorting-associated protein 28 homolog 2 [K12184]
105175370: vacuolar protein sorting-associated protein 28 homolog 1 [K12184]
VPS37-1 (105174228): vacuolar protein-sorting-associated protein 37 homolog 1 [K12185]
VPS22 (105176703): vacuolar protein sorting-associated protein 22 homolog 1 [K12188]
105172297: vacuolar protein sorting-associated protein 36 isoform X1 [K12190]
VPS25 (105159333): vacuolar protein sorting-associated protein 25 isoform X1 [K12189]
105158822: vacuolar protein sorting-associated protein 20 homolog 2 [K12195]
105167162: vacuolar protein sorting-associated protein 20 homolog 2 [K12195]
105161828: vacuolar protein sorting-associated protein 32 homolog 2-like [K12194]
105164700: vacuolar protein sorting-associated protein 32 homolog 2 [K12194]
105174364: vacuolar protein sorting-associated protein 32 homolog 2 [K12194]
105173580: vacuolar protein sorting-associated protein 32 homolog 2 isoform X1 [K12194]
105169938: vacuolar protein sorting-associated protein 24 homolog 1 [K12193]
105170749: vacuolar protein sorting-associated protein 24 homolog 1 [K12193]
LOC105161906 (105161906): vacuolar protein sorting-associated protein 2 homolog 1 [K12191]
LOC105173658 (105173658): vacuolar protein sorting-associated protein 2 homolog 1 [K12191]
VPS2.3 (105165661): vacuolar protein sorting-associated protein 2 homolog 3 [K12192]
LOC105162976 (105162976): uncharacterized protein LOC105162976 [K15053]
SKD1 (105170004): protein SUPPRESSOR OF K(+) TRANSPORT GROWTH DEFECT 1 [K12196]
105171052: protein SUPPRESSOR OF K(+) TRANSPORT GROWTH DEFECT 1 [K12196]
105176656: protein HOMOLOG OF MAMMALIAN LYST-INTERACTING PROTEIN 5 [K12199]
EXT-LIKE (105174911): protein HOMOLOG OF MAMMALIAN LYST-INTERACTING PROTEIN 5 [K12199]
105156872: ESCRT-related protein CHMP1B-like [K12197]
VPS46.2 (105157720): ESCRT-related protein CHMP1B [K12197]
105161013: charged multivesicular body protein 5-like [K12198]
105166554: charged multivesicular body protein 5 [K12198]
105156280: ALG-2 interacting protein X [K12200]
105160302: ALG-2 interacting protein X [K12200]
LOC105164211 (105164211): maspardin isoform X1 [K19367]
SNX1 (105161742): sorting nexin 1 [K17917]
105174031: sorting nexin 1 [K17917]
LOC105161310 (105161310): ras-related protein RABF1 [K07887, K07889]
ARA6 (105166592): ras-related protein RABF1 [K07887, K07889]
LOC105176043 (105176043): ras-related protein RHN1 [K07887, K07889]
105175320: EH domain-containing protein 1 [K12483]
105176661: EH domain-containing protein 1 [K12483]
105174900: EH domain-containing protein 1 [K12483]
VPS45 (105159411): vacuolar protein sorting-associated protein 45 homolog [K12479]
105170386: ras-related protein RABE1c [K07901]
105174414: ras-related protein RABE1c [K07901]
105161444: ras-related protein RABE1c-like [K07901]
ARA4 (105158693): ras-related protein RABA5c [K07904]
105160939: ras-related protein Rab2BV [K07904]
105159710: ras-related protein RABA4d-like [K07904]
105165612: ras-related protein YPT3 [K07904]
RABA4D (105162516): ras-related protein RABA4d [K07904]
105167346: ras-related protein RABA1d-like [K07904]
105168033: ras-related protein RABA5a isoform X1 [K07904]
105168851: ras-related protein RGP1 [K07904]
105169076: ras-related protein RABA2a-like [K07904]
105176440: ras-related protein Rab11D-like [K07904]
105178293: ras-related protein Rab11D [K07904]
RABA1D (105179487): ras-related protein RABA1d [K07904]
RAB11C (105172517): ras-related protein RABA2a [K07904]
105170451: ras-related protein Rab11C [K07904]
105173981: ras-related protein RABA3 isoform X1 [K07904]
RABA5A (105175257): ras-related protein RABA5a [K07904]
105176961: ras-related protein RABA1f-like [K07904]
105167875: ras-related protein RABA1f-like [K07904]
105175590: ras-related protein RABA1f-like [K07904]
105178456: ras-related protein RABA1f-like [K07904]
105165421: ras-related protein Rab11B [K07904]
AGD15 (105157349): probable ADP-ribosylation factor GTPase-activating protein AGD15 isoform X1 [K12486]
105169704: probable ADP-ribosylation factor GTPase-activating protein AGD11 isoform X1 [K12486]
105167260: ADP-ribosylation factor GTPase-activating protein AGD12 [K12486]
105175793: ADP-ribosylation factor GTPase-activating protein AGD12-like [K12486]
AGD5 (105174767): probable ADP-ribosylation factor GTPase-activating protein AGD5 [K12486]
105172181: probable ADP-ribosylation factor GTPase-activating protein AGD11 [K12486]
105177035: probable ADP-ribosylation factor GTPase-activating protein AGD5 [K12486]
LOC105160168 (105160168): ADP-ribosylation factor GTPase-activating protein AGD4 [K12489]
LOC105158221 (105158221): ADP-ribosylation factor GTPase-activating protein AGD3 [K12489]
SFC (105168690): ADP-ribosylation factor GTPase-activating protein AGD3 isoform X1 [K12489]
105174432: probable ADP-ribosylation factor GTPase-activating protein AGD6 [K12492]
105174433: probable ADP-ribosylation factor GTPase-activating protein AGD6 [K12492]
105155954: probable ADP-ribosylation factor GTPase-activating protein AGD9 [K12493]
105165157: probable ADP-ribosylation factor GTPase-activating protein AGD9 [K12493]
105169874: brefeldin A-inhibited guanine nucleotide-exchange protein 1 isoform X1 [K18442]
105173217: brefeldin A-inhibited guanine nucleotide-exchange protein 2 isoform X1 [K18442]
EDA10 (105171444): brefeldin A-inhibited guanine nucleotide-exchange protein 2 [K18442]
105172988: brefeldin A-inhibited guanine nucleotide-exchange protein 1-like [K18442]
GNL2 (105158259): ARF guanine-nucleotide exchange factor GNL2 [K18443]
GN (105159998): LOW QUALITY PROTEIN: ARF guanine-nucleotide exchange factor GNOM [K18443]
105177279: ARF guanine-nucleotide exchange factor GNOM [K18443]
105156612: ADP-ribosylation factor 2 [K07937]
105163014: ADP-ribosylation factor [K07937]
105168983: ADP-ribosylation factor 1-like [K07937]
105168267: ADP-ribosylation factor 2 [K07937]
105177585: ADP-ribosylation factor 1-like [K07937]
105168984: ADP-ribosylation factor 1 isoform X1 [K07937]
105172449: ADP-ribosylation factor [K07937]
105172451: ADP-ribosylation factor-like [K07937]
105160230: ADP-ribosylation factor 2 [K07937]
105166818: ADP-ribosylation factor 1-like 2 [K07937]
